Mitochondrial fatty acid beta-oxidation in Regulus satrapa

Class: Lipid metabolism. Proteins placed by automatic annotation (unreviewed entries).

Member: medium-chain acyl-CoA dehydrogenase (EC 1.3.8.7). Genes: Acadm_0 (REGSAT_R02552, A0A7K4XF74)
  hexanoyl-CoA + oxidized [electron-transfer flavoprotein] + H(+) = (2E)-hexenoyl-CoA + reduced [electron-transfer flavoprotein] [RHEA:43464]
  tetradecanoyl-CoA + oxidized [electron-transfer flavoprotein] + H(+) = (2E)-tetradecenoyl-CoA + reduced [electron-transfer flavoprotein] [RHEA:47316]
  oxidized [electron-transfer flavoprotein] + hexadecanoyl-CoA + H(+) = (2E)-hexadecenoyl-CoA + reduced [electron-transfer flavoprotein] [RHEA:43448]
  dodecanoyl-CoA + oxidized [electron-transfer flavoprotein] + H(+) = (2E)-dodecenoyl-CoA + reduced [electron-transfer flavoprotein] [RHEA:47296]
  a medium-chain 2,3-saturated fatty acyl-CoA + oxidized [electron-transfer flavoprotein] + H(+) = a medium-chain (2E)-enoyl-CoA + reduced [electron-transfer flavoprotein] [RHEA:14477]
  pentanoyl-CoA + oxidized [electron-transfer flavoprotein] + H(+) = (2E)-pentenoyl-CoA + reduced [electron-transfer flavoprotein] [RHEA:43456]
  decanoyl-CoA + oxidized [electron-transfer flavoprotein] + H(+) = (2E)-decenoyl-CoA + reduced [electron-transfer flavoprotein] [RHEA:48176]
  octanoyl-CoA + oxidized [electron-transfer flavoprotein] + H(+) = (2E)-octenoyl-CoA + reduced [electron-transfer flavoprotein] [RHEA:48180]
Member: long-chain-acyl-CoA dehydrogenase (EC 1.3.8.8). Genes: Acadl (REGSAT_R11790, A0A7K4XDV8)
  hexanoyl-CoA + oxidized [electron-transfer flavoprotein] + H(+) = (2E)-hexenoyl-CoA + reduced [electron-transfer flavoprotein] [RHEA:43464]
  tetradecanoyl-CoA + oxidized [electron-transfer flavoprotein] + H(+) = (2E)-tetradecenoyl-CoA + reduced [electron-transfer flavoprotein] [RHEA:47316]
  oxidized [electron-transfer flavoprotein] + hexadecanoyl-CoA + H(+) = (2E)-hexadecenoyl-CoA + reduced [electron-transfer flavoprotein] [RHEA:43448]
  dodecanoyl-CoA + oxidized [electron-transfer flavoprotein] + H(+) = (2E)-dodecenoyl-CoA + reduced [electron-transfer flavoprotein] [RHEA:47296]
  decanoyl-CoA + oxidized [electron-transfer flavoprotein] + H(+) = (2E)-decenoyl-CoA + reduced [electron-transfer flavoprotein] [RHEA:48176]
  octanoyl-CoA + oxidized [electron-transfer flavoprotein] + H(+) = (2E)-octenoyl-CoA + reduced [electron-transfer flavoprotein] [RHEA:48180]
  a long-chain 2,3-saturated fatty acyl-CoA + oxidized [electron-transfer flavoprotein] + H(+) = a long-chain (2E)-enoyl-CoA + reduced [electron-transfer flavoprotein] [RHEA:17721]
  octadecanoyl-CoA + oxidized [electron-transfer flavoprotein] + H(+) = (2E)-octadecenoyl-CoA + reduced [electron-transfer flavoprotein] [RHEA:47240]
  oxidized [electron-transfer flavoprotein] + (9Z)-octadecenoyl-CoA + H(+) = (2E,9Z)-octadecadienoyl-CoA + reduced [electron-transfer flavoprotein] [RHEA:47300]
  eicosanoyl-CoA + oxidized [electron-transfer flavoprotein] + H(+) = (2E)-eicosenoyl-CoA + reduced [electron-transfer flavoprotein] [RHEA:47236]
  docosanoyl-CoA + oxidized [electron-transfer flavoprotein] + H(+) = (2E)-docosenoyl-CoA + reduced [electron-transfer flavoprotein] [RHEA:47228]
  (5Z)-tetradecenoyl-CoA + oxidized [electron-transfer flavoprotein] + H(+) = (2E,5Z)-tetradecadienoyl-CoA + reduced [electron-transfer flavoprotein] [RHEA:47448]
  tetracosanoyl-CoA + oxidized [electron-transfer flavoprotein] + H(+) = (2E)-tetracosenoyl-CoA + reduced [electron-transfer flavoprotein] [RHEA:47232]
